Organism: Anopheles christyi. Proteins placed by automatic annotation (unreviewed entries).

Sub-pathway: sn-glycerol 3-phosphate from glycerol
Step 1 of 1: glycerol kinase (EC 2.7.1.30). Genes: ACHR004740 (A0A182K1V6)
  glycerol + ATP = sn-glycerol 3-phosphate + ADP + H(+) [RHEA:21644]

Not placed at a step:
Other members. Genes: ACHR014982 (A0A240PKQ7)

Pathway: glycerol degradation via glycerol kinase pathway (polyol metabolism) in Anopheles christyi.
